Pathway: Sulfur metabolism - Planococcus sp. Y42
KEGG pathway pmar00920
Organism: Planococcus sp. Y42 (Prokaryotes > Bacteria > Bacilli > Planococcus)
The steps and any description are KEGG's general ones. This genome's genes are matched to them by orthology.
Class: Metabolism > Energy metabolism

## Cysteine biosynthesis, serine => cysteine (module M00021, complete in this genome)
(1) L-Serine => O-Acetyl-L-serine. L-Serine + Acetyl-CoA <=> O-Acetyl-L-serine + CoA (R00586, EC 2.3.1.30). Catalysed by serine O-acetyltransferase: B0X71_00470.
(2) O-Acetyl-L-serine + Hydrogen sulfide => L-Cysteine. O-Acetyl-L-serine + Hydrogen sulfide <=> L-Cysteine + Acetate (R00897, EC 2.5.1.47). Catalysed by cysteine synthase: B0X71_00320, B0X71_17800.

## Further reactions
Sulfite <=> Hydrogen sulfide. Hydrogen sulfide + 3 NADP+ + 3 H2O <=> Sulfite + 3 NADPH + 3 H+ (R00858, EC 1.8.1.2). Catalysed by sulfite reductase (NADPH) flavoprotein alpha-component: B0X71_11160; sulfite reductase (NADPH) hemoprotein beta-component: B0X71_11155.
Thiosulfate => Tetrathionate. 2 Thiosulfate + Decylubiquinone <=> Tetrathionate + Decylubiquinol (R07177, EC 1.8.5.2). Catalysed by thiosulfate dehydrogenase (quinone) large subunit: B0X71_17905.
3'-Phosphoadenylyl sulfate => Adenylyl sulfate. 3'-Phosphoadenylyl sulfate + H2O <=> Adenylyl sulfate + Orthophosphate (R00508, EC 3.1.3.7). Catalysed by bifunctional oligoribonuclease and PAP phosphatase NrnA: B0X71_06720.
O-Succinyl-L-homoserine + Hydrogen sulfide => Succinate + L-Homocysteine. O-Succinyl-L-homoserine + Hydrogen sulfide <=> L-Homocysteine + Succinate (R01288, EC 2.5.1.48). Catalysed by cystathionine gamma-synthase: B0X71_03560, B0X71_13095, B0X71_04265.
L-Homocysteine => Hydrogen sulfide. L-Homocysteine + H2O <=> Hydrogen sulfide + Ammonia + 2-Oxobutanoate (R01283, EC 4.4.1.2). Catalysed by cystathionine gamma-lyase / homocysteine desulfhydrase: B0X71_15400.
Thiosulfate => Sulfite. Thiosulfate + Cyanide ion <=> Sulfite + Thiocyanate (R01931, EC 2.8.1.1). Catalysed by thiosulfate/3-mercaptopyruvate sulfurtransferase: B0X71_11045, B0X71_03585.
L-Homoserine => O-Succinyl-L-homoserine. Succinyl-CoA + L-Homoserine <=> CoA + O-Succinyl-L-homoserine (R01777, EC 2.3.1.46). Catalysed by homoserine O-acetyltransferase/O-succinyltransferase: B0X71_08855, B0X71_15675.
Alkanesulfonate => Sulfite. Alkanesulfonate + Reduced FMN + Oxygen <=> Aldehyde + FMN + Sulfite + H2O (R07210, EC 1.14.14.5). Catalysed by FMN reductase: B0X71_05010, B0X71_15435, B0X71_16045, B0X71_08840.
Dimethyl sulfone => Methanesulfonic acid. Dimethyl sulfone + 2 Reduced FMN + 2 Oxygen <=> Methanesulfonic acid + Formaldehyde + 2 FMN + 2 H2O (R10203, EC 1.14.14.35). Catalysed by dimethylsulfone monooxygenase: B0X71_01505.
Methanesulfonic acid => Sulfite. Methanesulfonic acid + Reduced FMN + Oxygen <=> FMN + Sulfite + H2O + Formaldehyde (R10206, EC 1.14.14.34, 1.14.14.5). Catalysed by FMN reductase: B0X71_05010, B0X71_15435, B0X71_16045, B0X71_08840.

## Other genes on the map
B0X71_17220: ABC transporter substrate-binding protein [K15553]
B0X71_17785: ABC transporter substrate-binding protein [K15553]
B0X71_17215: ABC transporter permease [K15554]
B0X71_17790: ABC transporter permease [K15554]
B0X71_17210: nitrate/sulfonate/bicarbonate ABC transporter ATP-binding protein [K15555; EC 7.6.2.14]
B0X71_17795: nitrate/sulfonate/bicarbonate ABC transporter ATP-binding protein [K15555; EC 7.6.2.14]

## Modules complete in this genome
Cysteine biosynthesis, serine => cysteine (M00021)
